Carbohydrate-active enzymes of one genome, by CAZy family (locus or protein name [GenBank protein]).
Glycoside Hydrolases (GH) in 4 proteins; GlycosylTransferases (GT) in 2 proteins; Carbohydrate Esterases (CE) in 1 proteins; Carbohydrate-Binding Modules (CBM) in 1 proteins

GH3
  ACTWLC_00002 [CAP3179202.1]
GH23
  ACTWLC_00258 (MltE) [CAP3196376.1]
GH63
  ACTWLC_00375 (TreA) [CAP3203027.1]
GH77
  ACTWLC_00162 [CAP3189638.1]
GT2
  ACTWLC_00190 (LapB) [CAP3191840.1]
GT119
  ACTWLC_00301 (FtsW) [CAP3199051.1]
CE9
  ACTWLC_00147 (NagA) [CAP3188789.1]
CBM50+CBM50
  ACTWLC_00261 (LysM) [CAP3196567.1]

This is Borreliella burgdorferi L113.